Galactose metabolism in Rhodoferax aquaticus

Class: Carbohydrate metabolism. Proteins placed by automatic annotation (unreviewed entries).

Member: UDP-glucose 4-epimerase (EC 5.1.3.2). Genes: galE (EXZ61_10550, A0A515EPL8)
  UDP-alpha-D-glucose = UDP-alpha-D-galactose [RHEA:22168]
